Organism: Pontibacter chinhatensis. Proteins placed by automatic annotation (unreviewed entries).

Other members. Genes: SAMN05421739_104203 (A0A1I2VI16)

Pathway: UMP biosynthesis via salvage pathway (pyrimidine metabolism) in Pontibacter chinhatensis.
